Thiamine diphosphate biosynthesis in Dyella psychrodurans

Class: Cofactor biosynthesis. Proteins placed by automatic annotation (unreviewed entries).

Sub-pathway: thiamine phosphate from 4-amino-2-methyl-5-diphosphomethylpyrimidine and 4-methyl-5-(2-phosphoethyl)-thiazole
Step 1 of 1: thiamine phosphate synthase (EC 2.5.1.3). Genes: thiE (DWU99_18640, A0A370WXD2)
  2-(2-carboxy-4-methylthiazol-5-yl)ethyl phosphate + 4-amino-2-methyl-5-(diphosphooxymethyl)pyrimidine + 2 H(+) = thiamine phosphate + CO2 + diphosphate [RHEA:47848]
  4-methyl-5-(2-phosphooxyethyl)-thiazole + 4-amino-2-methyl-5-(diphosphooxymethyl)pyrimidine + H(+) = thiamine phosphate + diphosphate [RHEA:22328]
  2-[(2R,5Z)-2-carboxy-4-methylthiazol-5(2H)-ylidene]ethyl phosphate + 4-amino-2-methyl-5-(diphosphooxymethyl)pyrimidine + 2 H(+) = thiamine phosphate + CO2 + diphosphate [RHEA:47844]

Sub-pathway: thiamine diphosphate from thiamine phosphate
Step 1 of 1: thiamine-phosphate kinase (EC 2.7.4.16). Genes: thiL (DWU99_13810, A0A370X2K3)
  thiamine phosphate + ATP = thiamine diphosphate + ADP [RHEA:15913]

Not placed at a step:
Member: phosphomethylpyrimidine synthase (EC 4.1.99.17). Genes: thiC (DWU99_18790, A0A370WXC2)
  5-amino-1-(5-phospho-beta-D-ribosyl)imidazole + S-adenosyl-L-methionine = 4-amino-2-methyl-5-(phosphooxymethyl)pyrimidine + CO + 5'-deoxyadenosine + formate + L-methionine + 3 H(+) [RHEA:24840]
Member: thiazole synthase (EC 2.8.1.10). Genes: thiG (DWU99_14065, A0A370X2K4)
  [ThiS sulfur-carrier protein]-C-terminal-Gly-aminoethanethioate + 2-iminoacetate + 1-deoxy-D-xylulose 5-phosphate = [ThiS sulfur-carrier protein]-C-terminal Gly-Gly + 2-[(2R,5Z)-2-carboxy-4-methylthiazol-5(2H)-ylidene]ethyl phosphate + 2 H2O + H(+) [RHEA:26297]
Other members. Genes: thiD (DWU99_05120, A0A370XDV9)
